# Bacterial chemotaxis - Limnochorda pilosa
KEGG pathway lpil02030
Organism: Limnochorda pilosa (Prokaryotes > Bacteria > other Bacillota > Limnochorda)
Genes are placed on KEGG's reference pathway by orthology. The organism may not use every step.
Class: Cellular Processes > Cell motility

Chemotaxis is the process by which cells sense chemical gradients in their environment and then move towards more favorable conditions. In chemotaxis, events at the receptors control autophosphorylation of the CheA histidine kinase, and the phosphohistidine is the substrate for the response regulator CheY, which catalyzes the transfer of the phosphoryl group to a conserved aspartate. The resulting CheY-P can interact with the switch mechanism in the motor. This interaction causes a change in behavior, such as in direction or speed of rotation of flagella.

Interactions and regulation (reference wiring, genes placed by orthology):
- Key: -> activation, -| inhibition, => induced expression, =| repressed expression, --- binding, -+- dissociation, ..> indirect effect, -/- lost interaction, ... state change.
- LIP_2957 [cheA] -> LIP_2956 [cheY]/LIP_0083 [cheY]; LIP_0086 [cheB] (phosphorylation)
- LIP_0086 [cheB] -> LIP_1148 [mcp] group (LIP_1148 [mcp], LIP_1276 [mcp], LIP_1302 [mcp], LIP_2365 [mcp], LIP_1487 [mcp], LIP_0700 [mcp]) (demethylation, inhibition)
- LIP_1148 [mcp] group -> the complex of LIP_2958 [cheW] + LIP_2957 [cheA]
- LIP_2956 [cheY]/LIP_0083 [cheY] ..> the complex of LIP_2959 [fliN]/LIP_1665 [fliN] + LIP_2960 [fliM]/LIP_1664 [fliM] + LIP_1652 [fliG]
- LIP_2956 [cheY]/LIP_0083 [cheY] -+- LIP_0084 [cheC]
- LIP_0084 [cheC] --- LIP_0085 [cheD]
- LIP_0085 [cheD] -> LIP_1148 [mcp] group
- the complex of LIP_2959 [fliN]/LIP_1665 [fliN] + LIP_2960 [fliM]/LIP_1664 [fliM] + LIP_1652 [fliG] ..> the complex of LIP_1661 [motA] + LIP_1662 [motB]
- LIP_0821 [cheR] -> LIP_1148 [mcp] group (methylation, inhibition)
- LIP_2959 [fliN]/LIP_1665 [fliN] -| LIP_2956 [cheY]/LIP_0083 [cheY] (dephosphorylation)
- D-Ribose -> LIP_2239 [rbsB]/LIP_1936 [rbsB]/LIP_1942 [rbsB]

Genes:
- LIP_1148: hypothetical protein [K03406]
- LIP_1276: methyl-accepting chemotaxis protein [K03406]
- LIP_1302: hypothetical protein [K03406]
- LIP_2365: hypothetical protein [K03406]
- LIP_1487: hypothetical protein [K03406]
- LIP_0700: hypothetical protein [K03406]
- LIP_2239: monosaccharide-transporting ATPase [K10439]
- LIP_1936: D-ribose transporter subunit RbsB [K10439]
- LIP_1942: sugar ABC transporter substrate-binding protein [K10439]
- LIP_2957: chemotaxis protein CheA [K03407; EC 2.7.13.3]
- LIP_2958: chemotaxis protein CheW [K03408]
- LIP_2956: chemotaxis protein CheY [K03413]
- LIP_0083: chemotaxis protein CheY [K03413]
- LIP_0084: hypothetical protein [K03410]
- LIP_0086: chemotaxis protein [K03412; EC 3.1.1.61, 3.5.1.44]
- LIP_0085: chemotaxis protein CheD [K03411; EC 3.5.1.44]
- LIP_0821: chemotaxis protein CheR [K00575; EC 2.1.1.80]
- LIP_1652: flagellar motor switch protein FliG [K02410]
- LIP_2960: flagellar motor switch protein FliM [K02416]
- LIP_1664: hypothetical protein [K02416]
- LIP_2959: flagellar motor switch protein FliN [K02417]
- LIP_1665: hypothetical protein [K02417]
- LIP_1661: flagellar motor protein MotP [K02556]
- LIP_1662: flagellar motor protein MotB [K02557]
